One subsystem of AGORA2 Proteus vulgaris FDAARGOS 556, a genome-scale metabolic model of Proteus vulgaris FDAARGOS 556, version 2.01: 10 reactions and 8 genes.
Reactions are grouped by the subsystem they have in other AGORA2 strains.

- ATP + 5-Phospho-alpha-D-ribose 1-diphosphate -> Diphosphate + 1-(5-Phosphoribosyl)-ATP in the cytoplasm. ATP phosphoribosyltransferase (EC 2.4.2.17), encoded by Proteus_vulgaris_FDAARGOS_556__.RAST.CDS.711.
- H2O + 1-(5-Phosphoribosyl)-ATP -> H+ + Diphosphate + 1-(5-Phosphoribosyl)-AMP in the cytoplasm. phosphoribosyl-ATP pyrophosphatase (EC 3.6.1.31), encoded by Proteus_vulgaris_FDAARGOS_556__.RAST.CDS.704 and Proteus_vulgaris_FDAARGOS_556__.RAST.CDS.704.
- H2O + 1-(5-Phosphoribosyl)-AMP -> 1-(5-Phosphoribosyl)-5-[(5-phosphoribosylamino)methylideneamino]imidazole-4-carboxamide in the cytoplasm. phosphoribosyl-AMP cyclohydrolase (EC 3.5.4.19), encoded by Proteus_vulgaris_FDAARGOS_556__.RAST.CDS.704 and Proteus_vulgaris_FDAARGOS_556__.RAST.CDS.704.
- 1-(5-Phosphoribosyl)-5-[(5-phosphoribosylamino)methylideneamino]imidazole-4-carboxamide <-> 5-[(5-phospho-1-deoxyribulos-1-ylamino)methylideneamino]-1-(5-phosphoribosyl)imidazole-4-carboxamide in the cytoplasm. 1-(5-phosphoribosyl)-5-[(5-phosphoribosylamino)methylideneamino)imidazole-4-carboxamide isomerase (EC 5.3.1.16), encoded by Proteus_vulgaris_FDAARGOS_556__.RAST.CDS.706.
- L-glutamine + 5-[(5-phospho-1-deoxyribulos-1-ylamino)methylideneamino]-1-(5-phosphoribosyl)imidazole-4-carboxamide -> 5-Amino-1-(5-Phospho-D-ribosyl)imidazole-4-carboxamide + D-erythro-1-(Imidazol-4-yl)glycerol 3-phosphate + L-glutamate + H+ in the cytoplasm. Imidazole-glycerol-3-phosphate synthase (EC 2.4.2.-), encoded by Proteus_vulgaris_FDAARGOS_556__.RAST.CDS.707 and Proteus_vulgaris_FDAARGOS_556__.RAST.CDS.705.
- D-erythro-1-(Imidazol-4-yl)glycerol 3-phosphate -> H2O + 3-(Imidazol-4-yl)-2-oxopropyl phosphate in the cytoplasm. imidazoleglycerol-phosphate dehydratase (EC 4.2.1.19), encoded by Proteus_vulgaris_FDAARGOS_556__.RAST.CDS.708.
- 2-Oxoglutarate + L-Histidinol phosphate <-> L-glutamate + 3-(Imidazol-4-yl)-2-oxopropyl phosphate in the cytoplasm. Histidinol-phosphate aminotransferase (EC 2.6.1.9), encoded by Proteus_vulgaris_FDAARGOS_556__.RAST.CDS.709 and unknown gene.
- H2O + L-Histidinol phosphate -> L-Histidinol + phosphate in the cytoplasm. histidinol-phosphatase (EC 3.1.3.15), encoded by Proteus_vulgaris_FDAARGOS_556__.RAST.CDS.708.
- L-Histidinol + NAD+ <-> H+ + L-Histidinal + NADH in the cytoplasm. L-histidinol:NAD+ oxidoreductase, encoded by Proteus_vulgaris_FDAARGOS_556__.RAST.CDS.710.
- H2O + L-Histidinal + NAD+ -> 2 H+ + L-histidine + NADH in the cytoplasm. L-histidinal:NAD+ oxidoreductase, encoded by Proteus_vulgaris_FDAARGOS_556__.RAST.CDS.710.

Subsystem: Histidine metabolism